One subsystem of Gut microbiome atlas model msp_0678, a genome-scale metabolic model of unclassified Ruminococcaceae (metagenomic species pangenome msp_0678): 4 reactions.
The model file names no subsystems; reactions are grouped by the subsystem or pathway that their identifiers have in BiGG, VMH, KEGG or MetaCyc, so a group may be only a fragment of its pathway.

- H2O + LacCer -> beta D-Galactose + Glucocerebroside in the cytosol. beta-D-Galactosyl-1,4-beta-D-glucosylceramide galactohydrolase (EC 3.2.1.23), no gene assigned.
- H2O + Glucocerebroside -> D-Glucose + Ceramide in the cytosol. D-Glucosyl-N-acylsphingosine glucohydrolase (EC 3.2.1.45), no gene assigned.
- H2O + LacCer -> Galactose + Glucocerebroside in the cytosol. beta-D-Galactosyl-1,4-beta-D-glucosylceramide galactohydrolase (EC 3.2.1.23), no gene assigned.
- H2O + Digalactosylceramide -> Galactose + Cerebroside in the cytosol. Digalactosylceramide galactohydrolase (EC 3.2.1.22), no gene assigned.

Subsystem: Sphingolipid metabolism